Iron-sulfur cluster biosynthesis in Fusarium gaditjirri

Class: Cofactor biosynthesis. Proteins placed by automatic annotation (unreviewed entries).

Other members. Genes: FGADI_3673 (A0A8H4TF76)
